Urea degradation in Micromonospora krabiensis

Class: Nitrogen metabolism. Proteins placed by automatic annotation (unreviewed entries).

Sub-pathway: CO(2) and NH(3) from urea (urease route)
Step 1 of 1: urease (EC 3.5.1.5). Genes: ureB (GA0070620_0042, A0A1C3MWB2), ureC (GA0070620_0043, A0A1C3MWB3), ureA (GA0070620_0041, A0A1C3MWB5)
  urea + 2 H2O + H(+) = hydrogencarbonate + 2 NH4(+) [RHEA:20557]
